EMBL GEMs Amycolatopsis halophila YIM 93223: Amino Acid Metabolism
Organism: Amycolatopsis halophila YIM 93223
3 reactions and 5 genes.
The model file names no subsystems; reactions are grouped by the subsystem or pathway that their identifiers have in BiGG, VMH, KEGG or MetaCyc, so a group may be only a fragment of its pathway.

1. L-alanine dehydrogenase, EC 1.4.1.1
   L-Alanine + H2O + NAD+ → H+ + NADH + Ammonium + Pyruvate  (cytosol)
   Genes: WP_034270159.1

2. Pyridoxal-5-phosphate synthase
   Glyceraldehyde 3-phosphate + L-Glutamine + Alpha-D-Ribose 5-phosphate → L-Glutamate + H+ + 3 H2O + Phosphate + Pyridoxal 5'-phosphate  (cytosol)
   Genes: WP_034270700.1 and WP_051399761.1

3. Ornithine transacetylase, EC 2.3.1.35
   N2-Acetyl-L-ornithine + L-Glutamate ⇌ N-Acetyl-L-glutamate + Ornithine  (cytosol)
   Genes: WP_034277506.1 or WP_084037499.1